# Amino acid metabolism > degradation > aromatic amino acid > aromatic-amino-acid aminotransferase

Organism: Capsicum annuum
Source: MapMan bin assignment (PLAZA 5.0)

Genes assigned to this bin (1):
- CAN.G438.43

Identifier: 4.2.8.1
Parent bin: Amino acid metabolism > degradation > aromatic amino acid
